MapMan bin: Protein translocation > nucleus > nucleocytoplasmic transport > nuclear pore complex (NPC) > outer ring > scaffold nucleoporin (NUP43)
Species: Coffea canephora
Database: MapMan bin assignment (PLAZA 5.0)
Identifier: 23.5.1.1.1.6
Parent bin: Protein translocation > nucleus > nucleocytoplasmic transport > nuclear pore complex (NPC) > outer ring

Genes assigned to this bin (1):
- Cc06_g14480
